Glycosylphosphatidylinositol-anchor biosynthesis in Zingiber officinale

Class: Glycolipid biosynthesis. Proteins placed by automatic annotation (unreviewed entries).

Other members. Genes: ZIOFF_070089 (A0A8J5C512), ZIOFF_071764 (A0A8J5EBN8), ZIOFF_073641 (A0A8J5EPF5), ZIOFF_068327 (A0A8J5ERS2), ZIOFF_042345 (A0A8J5FRH6), ZIOFF_038733 (A0A8J5GF00), ZIOFF_028835 (A0A8J5GLU4), ZIOFF_030057 (A0A8J5GQE4), ZIOFF_036846 (A0A8J5GR37), ZIOFF_027741 (A0A8J5GTQ3), ZIOFF_024870 (A0A8J5GU77), ZIOFF_024855 (A0A8J5GUY9), ZIOFF_028834 (A0A8J5GVP7), ZIOFF_026327 (A0A8J5H3V9), ZIOFF_027288 (A0A8J5H581), ZIOFF_028833 (A0A8J5H794), ZIOFF_016110 (A0A8J5HF55), ZIOFF_012164 (A0A8J5HZJ5), ZIOFF_000291 (A0A8J5I011), ZIOFF_016386 (A0A8J5I2L9), ZIOFF_012438 (A0A8J5I9U8), ZIOFF_063946 (A0A8J5KBH7), ZIOFF_066884 (A0A8J5KCE9), ZIOFF_042786 (A0A8J5KZ27), ZIOFF_033304 (A0A8J5L1Q7), ZIOFF_038255 (A0A8J5L2M4), ZIOFF_023795 (A0A8J5L5T3), ZIOFF_031160 (A0A8J5LC99), ZIOFF_004829 (A0A8J5LRA3)
